Organism: Oryza longistaminata

Inferred computationally, by protein orthology, from the curated rice pathway; names of forms and residue numbers follow that pathway's proteins.

Steps:

1. Auxin efflux transport (plasma membrane)
Reaction: IAA(-) [cytosol] -> IAA(-) [periplasmic space]
Catalyst: KN538897.1_FG021 [plasma membrane], auxin efflux transmembrane transporter activity
Where:
  IAA(-) = indole-3-acetate

Members (1): KN538897.1_FG021

Pathway: Polar auxin transport
Plant Reactome R-OLO-8858053; GO: auxin polar transport (GO:0009926)

Part of: Auxin transport; Root gravitropism